Phosphatidylethanolamine biosynthesis in Flavobacterium cucumis

Class: Phospholipid metabolism. Proteins placed by automatic annotation (unreviewed entries).

Sub-pathway: phosphatidylethanolamine from CDP-diacylglycerol
Step 2 of 2: phosphatidylserine decarboxylase (EC 4.1.1.65). Genes: psd (SAMN05443547_1902, A0A1M7ZXI9)
  a 1,2-diacyl-sn-glycero-3-phospho-L-serine + H(+) = a 1,2-diacyl-sn-glycero-3-phosphoethanolamine + CO2 [RHEA:20828]
